A KEGG organism pathway
Organism: Streptomyces cadmiisoli (Prokaryotes > Bacteria > Actinomycetota > Streptomyces)
The steps and any description are KEGG's general ones. This genome's genes are matched to them by orthology.

Reaction sequence 1
Step 1: Ammonia => L-Glutamine. ATP + L-Glutamate + Ammonia <=> ADP + Orthophosphate + L-Glutamine (R00253, EC 6.3.1.2). Catalysed by glutamine synthetase: DN051_08330, DN051_27155, DN051_27270, glnA (DN051_27400), DN051_30585.
Step 2: L-Glutamine => Carbamoyl phosphate. 2 ATP + L-Glutamine + HCO3- + H2O <=> 2 ADP + Orthophosphate + L-Glutamate + Carbamoyl phosphate (R00575, EC 6.3.5.5). Catalysed by carbamoyl-phosphate synthase large subunit: carB (DN051_31295); carbamoyl-phosphate synthase small subunit: DN051_31290.
Step 3: Carbamoyl phosphate => L-Citrulline. Carbamoyl phosphate + L-Ornithine <=> Orthophosphate + L-Citrulline (R01398, EC 2.1.3.3). Catalysed by ornithine carbamoyltransferase: argF (DN051_11035).
Step 4: L-Citrulline => N-(L-Arginino)succinate. ATP + L-Citrulline + L-Aspartate <=> AMP + Diphosphate + N-(L-Arginino)succinate (R01954, EC 6.3.4.5). Catalysed by argininosuccinate synthase: DN051_30800.
Step 5: N-(L-Arginino)succinate => L-Arginine. N-(L-Arginino)succinate <=> Fumarate + L-Arginine (R01086, EC 4.3.2.1). Catalysed by argininosuccinate lyase: argH (DN051_30810).
Step 6: L-Arginine => CO2 + Ammonia. L-Arginine + 2 H2O <=> L-Ornithine + CO2 + 2 Ammonia (R13308, EC 3.5.3.27). Catalysed by arginine dihydrolase: DN051_32920.

Reaction sequence 2
Step 1: L-Glutamate => N-Acetyl-L-glutamate. Acetyl-CoA + L-Glutamate <=> CoA + N-Acetyl-L-glutamate (R00259, EC 2.3.1.1). Catalysed by amino-acid N-acetyltransferase: DN051_18040; glutamate N-acetyltransferase / amino-acid N-acetyltransferase: DN051_30745; N-acetylglutamate synthase: DN051_14740.
Step 2: N-Acetyl-L-glutamate => N-Acetyl-L-glutamate 5-phosphate. ATP + N-Acetyl-L-glutamate <=> ADP + N-Acetyl-L-glutamate 5-phosphate (R02649, EC 2.7.2.8). Catalysed by acetylglutamate kinase: argB (DN051_30750).
Step 3: N-Acetyl-L-glutamate 5-phosphate => N-Acetyl-L-glutamate 5-semialdehyde. N-Acetyl-L-glutamate 5-semialdehyde + Orthophosphate + NADP+ <=> N-Acetyl-L-glutamate 5-phosphate + NADPH + H+ (R03443, EC 1.2.1.38). Catalysed by N-acetyl-gamma-glutamyl-phosphate reductase: DN051_30740.
Step 4: N-Acetyl-L-glutamate 5-semialdehyde => N-Acetylornithine. N-Acetylornithine + 2-Oxoglutarate <=> N-Acetyl-L-glutamate 5-semialdehyde + L-Glutamate (R02283, EC 2.6.1.11). Catalysed by acetylornithine/N-succinyldiaminopimelate aminotransferase: DN051_01375, DN051_30755.
Step 5: N-Acetylornithine <=> L-Ornithine. N-Acetylornithine + L-Glutamate <=> L-Ornithine + N-Acetyl-L-glutamate (R02282, EC 2.3.1.35). Catalysed by glutamate N-acetyltransferase / amino-acid N-acetyltransferase: DN051_30745.

Further reactions
- L-Arginine => L-Ornithine + Urea. L-Arginine + H2O <=> L-Ornithine + Urea (R00551, EC 3.5.3.1). Catalysed by arginase: DN051_05575, DN051_09525.
- L-Glutamate <=> Ammonia. L-Glutamate + NAD+ + H2O <=> 2-Oxoglutarate + Ammonia + NADH + H+ (R00243, EC 1.4.1.2, 1.4.1.3). Catalysed by glutamate dehydrogenase (NAD(P)+): DN051_08445, DN051_41825; glutamate dehydrogenase: DN051_23670.
- L-Glutamate <=> Ammonia. L-Glutamate + NADP+ + H2O <=> 2-Oxoglutarate + Ammonia + NADPH + H+ (R00248, EC 1.4.1.3). Catalysed by glutamate dehydrogenase (NAD(P)+): DN051_08445, DN051_41825.
- L-Arginine <=> L-Citrulline. L-Arginine + H2O <=> L-Citrulline + Ammonia (R00552, EC 3.5.3.6). Catalysed by arginine deiminase: DN051_11040.
- L-Glutamine => Ammonia. L-Glutamine + H2O <=> L-Glutamate + Ammonia (R00256, EC 3.5.1.2, 6.3.5.5). Catalysed by glutaminase: DN051_34070; carbamoyl-phosphate synthase large subunit: carB; carbamoyl-phosphate synthase small subunit: DN051_31290; phosphoribosylformylglycinamidine synthase subunit PurQ / glutaminase: DN051_20785.
- Urea => Ammonia + HCO3-. Urea + 2 H2O <=> HCO3- + 2 Ammonia (R13420, EC 3.5.1.5). Catalysed by urease subunit alpha: DN051_12645, DN051_32840; urease subunit beta: DN051_32835; urease subunit gamma: DN051_32830; urease subunit gamma/beta: ureA (DN051_12650).
- 2-Oxoglutarate => L-Glutamate. L-Alanine + 2-Oxoglutarate <=> Pyruvate + L-Glutamate (R00258, EC 2.6.1.2). Catalysed by alanine-synthesizing transaminase: DN051_10030, DN051_15340.
- 2-Oxoglutarate => L-Glutamate. L-Aspartate + 2-Oxoglutarate <=> Oxaloacetate + L-Glutamate (R00355, EC 2.6.1.1). Catalysed by aspartate aminotransferase: DN051_17025.

This pathway is Arginine biosynthesis - Streptomyces cadmiisoli.
KEGG pathway scad00220
Class: Metabolism > Amino acid metabolism

Modules complete in this genome
- Ornithine biosynthesis, glutamate => ornithine (M00028)
- Arginine biosynthesis, ornithine => arginine (M00844)
- Ornithine-ammonia cycle (M00978)
